Tricarboxylic acid cycle in Chitinophaga niastensis

Class: Carbohydrate metabolism. Proteins placed by automatic annotation (unreviewed entries).

Sub-pathway: (S)-malate from fumarate
Step 1 of 1: fumarate hydratase (EC 4.2.1.2). Genes: fumC (CLV51_1011108, A0A2P8HU94)
  (S)-malate = fumarate + H2O [RHEA:12460]

Sub-pathway: oxaloacetate from (S)-malate (quinone route)
Step 1 of 1: malate dehydrogenase (quinone) (EC 1.1.5.4). Genes: mqo (CLV51_1011322, A0A2P8HUS2)
  (S)-malate + a quinone = a quinol + oxaloacetate [RHEA:46012]

Sub-pathway: isocitrate from oxaloacetate
Step 2 of 2: aconitate hydratase (EC 4.2.1.3). Genes: CLV51_103739 (A0A2P8HKL1), CLV51_102740 (A0A2P8HNT4)
  citrate = D-threo-isocitrate [RHEA:10336]

Sub-pathway: succinate from succinyl-CoA (ligase route)
Step 1 of 1: succinate--CoA ligase (ADP-forming) (EC 6.2.1.5); succinate--CoA ligase (GDP-forming) (EC 6.2.1.4). Genes: sucC (CLV51_11137, A0A2P8H8V1), sucD (CLV51_101144, A0A2P8HRH1)
  succinate + ATP + CoA = succinyl-CoA + ADP + phosphate [RHEA:17661]
  GTP + succinate + CoA = succinyl-CoA + GDP + phosphate [RHEA:22120]

Not placed at a step:
Other members. Genes: CLV51_1011529 (A0A2P8HVH4)
